# Lipid metabolism > fatty acid biosynthesis > endoplasmic reticulum-localized fatty acid elongase (FAE) system > fatty acid elongation complex > condensing enzyme activities > condensing enzyme (ELO)

Organism: Actinidia chinensis
Source: MapMan bin assignment (PLAZA 5.0)

Genes assigned to this bin (2):
- Actinidia00209
- Actinidia39045

Identifier: 5.1.6.1.4.2
Parent bin: Lipid metabolism > fatty acid biosynthesis > endoplasmic reticulum-localized fatty acid elongase (FAE) system > fatty acid elongation complex > condensing enzyme activities
